Menaquinone biosynthesis in Flavobacterium cucumis

Class: Quinol/quinone metabolism. Proteins placed by automatic annotation (unreviewed entries).

Sub-pathway: menaquinol from 1,4-dihydroxy-2-naphthoate
Step 1 of 2: 1,4-dihydroxy-2-naphthoate polyprenyltransferase (EC 2.5.1.74). Genes: menA (SAMN05443547_2269, A0A1M7ZYI6)
  an all-trans-polyprenyl diphosphate + 1,4-dihydroxy-2-naphthoate + H(+) = a 2-demethylmenaquinol + CO2 + diphosphate [RHEA:26478]
Step 2 of 2: demethylmenaquinone methyltransferase (EC 2.1.1.163). Genes: menG (SAMN05443547_1124, A0A1M7ZV74)
  a 2-demethylmenaquinol + S-adenosyl-L-methionine = a menaquinol + S-adenosyl-L-homocysteine + H(+) [RHEA:42640]

Not placed at a step:
Member: 2-succinyl-5-enolpyruvyl-6-hydroxy-3-cyclohexene-1-carboxylic-acid synthase (EC 2.2.1.9). Genes: menD (SAMN05443547_1913, A0A1M7ZXF4)
  isochorismate + 2-oxoglutarate + H(+) = 5-enolpyruvoyl-6-hydroxy-2-succinyl-cyclohex-3-ene-1-carboxylate + CO2 [RHEA:25593]
Member: 1,4-dihydroxy-2-naphthoyl-CoA synthase (EC 4.1.3.36). Genes: menB (SAMN05443547_2264, A0A1M7ZYE7)
  2-succinylbenzoyl-CoA + H(+) = 1,4-dihydroxy-2-naphthoyl-CoA + H2O [RHEA:26562]
